Organism: Chenopodium quinoa
Source: MapMan bin assignment (PLAZA 5.0)

Genes assigned to this bin (1):
- AUR62040603

MapMan bin: Redox homeostasis > thiol-based redox regulation > thioredoxin activities > Y-type thioredoxin
Identifier: 10.4.3.6
Parent bin: Redox homeostasis > thiol-based redox regulation > thioredoxin activities
